Tetrahydrofolate interconversion in Rathayibacter oskolensis

Class: One-carbon metabolism. Proteins placed by automatic annotation (unreviewed entries).

Member: glycine hydroxymethyltransferase (EC 2.1.2.1). Genes: glyA (SAMN06295885_0615, A0A1X7N2J0)
  (6R)-5,10-methylene-5,6,7,8-tetrahydrofolate + glycine + H2O = (6S)-5,6,7,8-tetrahydrofolate + L-serine [RHEA:15481]
Member: methylenetetrahydrofolate reductase (NADH) (EC 1.5.1.54); methylenetetrahydrofolate reductase [NAD(P)H] (EC 1.5.1.20). Genes: SAMN06295885_2665 (A0A1X7P5N0), SAMN06295885_2997 (A0A1X7P923)
  (6S)-5-methyl-5,6,7,8-tetrahydrofolate + NAD(+) = (6R)-5,10-methylene-5,6,7,8-tetrahydrofolate + NADH + H(+) [RHEA:19821]
Member: methenyltetrahydrofolate cyclohydrolase (EC 3.5.4.9); methylenetetrahydrofolate dehydrogenase (NADP(+)) (EC 1.5.1.5). Genes: folD (SAMN06295885_0616, A0A1X7N4Y7)
  (6R)-5,10-methenyltetrahydrofolate + H2O = (6R)-10-formyltetrahydrofolate + H(+) [RHEA:23700]
  (6R)-5,10-methylene-5,6,7,8-tetrahydrofolate + NADP(+) = (6R)-5,10-methenyltetrahydrofolate + NADPH [RHEA:22812]
